Organism: Aspergillus sclerotiicarbonarius CBS 121057. Proteins placed by automatic annotation (unreviewed entries).

Sub-pathway: dUMP from dCTP (dUTP route)
Step 2 of 2: dUTP diphosphatase (EC 3.6.1.23). Genes: BO78DRAFT_401685 (A0A319DUB0)
  dUTP + H2O = dUMP + diphosphate + H(+) [RHEA:10248]

Pathway: dUMP biosynthesis (pyrimidine metabolism) in Aspergillus sclerotiicarbonarius CBS 121057.
